Hexose metabolism in Salmonella enterica subsp. enterica serovar Typhimurium str. SL1344

Class: Carbohydrate metabolism. Proteins placed by automatic annotation (unreviewed entries).

Member: aldose 1-epimerase (EC 5.1.3.3). Genes: galM (SL1344_0750, A0A0H3NAX0)
  alpha-D-glucose = beta-D-glucose [RHEA:10264]
